A KEGG organism pathway
Organism: Pseudomonas azerbaijanorientalis (Prokaryotes > Bacteria > other Gammaproteobacteria > Pseudomonas)
Derived from the reference map by orthology, which does not show that the pathway is active here.

[Reactions]
  Phosphonoacetaldehyde => Acetaldehyde. Phosphonoacetaldehyde + H2O <=> Acetaldehyde + Orthophosphate (R00747, EC 3.11.1.1). Catalysed by phosphonoacetaldehyde hydrolase: KSS91_14145, KSS91_16755, KSS91_18860.
  2-Aminoethylphosphonate => Phosphonoacetaldehyde. 2-Aminoethylphosphonate + Pyruvate <=> Phosphonoacetaldehyde + L-Alanine (R04152, EC 2.6.1.37). Catalysed by 2-aminoethylphosphonate-pyruvate transaminase: KSS91_14155, KSS91_18855.
  (2-Amino-1-hydroxyethyl)phosphonate => Glycine. (2-Amino-1-hydroxyethyl)phosphonate + Oxygen <=> Glycine + Orthophosphate (R10722, EC 1.13.11.78). Catalysed by 2-amino-1-hydroxyethylphosphonate dioxygenase (glycine-forming): KSS91_27370.

This pathway is Phosphonate and phosphinate metabolism - Pseudomonas azerbaijanorientalis.
KEGG pathway paze00440
Class: Metabolism > Metabolism of other amino acids
